A KEGG organism pathway
Organism: Allocoprococcus comes (Prokaryotes > Bacteria > Clostridia > Allocoprococcus)
Genes are placed on KEGG's reference pathway by orthology. The organism may not use every step.

[Reactions]
  CDP-choline + (FucNAc4N)1 (GalNAc)2 (Glc)1 (Rib-ol)1 (P)1 (PP-Und)1 => (Cho)1 (FucNAc4N)1 (GalNAc)2 (Glc)1 (Rib-ol)1 (P)2 (PP-Und)1. CDP-choline + G13199 <=> CMP + G13200 (R12821, EC 2.7.8.-). Catalysed by lipopolysaccharide cholinephosphotransferase: I6K69_04565.
  di-trans,poly-cis-Undecaprenyl diphosphate => di-trans,poly-cis-Undecaprenyl phosphate. di-trans,poly-cis-Undecaprenyl diphosphate + H2O <=> di-trans,poly-cis-Undecaprenyl phosphate + Orthophosphate (R05627, EC 3.6.1.27). Catalysed by undecaprenyl-diphosphatase: I6K69_12850.
  N-Acetyl-alpha-D-glucosaminyl-diphospho-ditrans,octacis-undecaprenol + UDP-N-acetyl-D-mannosamine => N-Acetyl-beta-D-mannosaminyl-(1->4)-N-acetyl-alpha-D-glucosaminyl-diphospho-ditrans,octacis-undecaprenol. UDP-N-acetyl-D-mannosamine + N-Acetyl-alpha-D-glucosaminyl-diphospho-ditrans,octacis-undecaprenol <=> N-Acetyl-beta-D-mannosaminyl-(1->4)-N-acetyl-alpha-D-glucosaminyl-diphospho-ditrans,octacis-undecaprenol + UDP (R06129, EC 2.4.1.187). Catalysed by N-acetylglucosaminyldiphosphoundecaprenol N-acetyl-beta-D-mannosaminyltransferase: I6K69_13520.
  UDP-D-glucose + 1,2-Diacyl-sn-glycerol => alpha-Glc-DAG. UDP-D-glucose + 1,2-Diacyl-sn-glycerol <=> UDP + alpha-Glc-DAG (R12902, EC 2.4.1.337). Catalysed by 1,2-diacylglycerol 3-alpha-glucosyltransferase: I6K69_13805.

[Other genes on the map]
  I6K69_03075: LCP family protein [K01005; EC 2.7.8.-]
  I6K69_07630: LCP family protein [K01005; EC 2.7.8.-]
  I6K69_15225: LCP family protein [K01005; EC 2.7.8.-]

This pathway is Teichoic acid biosynthesis - Allocoprococcus comes.
KEGG pathway ccom00552
Class: Metabolism > Glycan biosynthesis and metabolism
